# Protein homeostasis > ubiquitin-proteasome system > membrane-associated protein degradation > chloroplast-associated protein degradation (CHLORAD) > protein retrotranslocase (SP2)

Organism: Arabidopsis thaliana
Source: MapMan bin assignment (MapMan store resource 532)

Genes assigned to this bin (1):
- AT3G44160 (Outer membrane OMP85 family protein)

Identifier: 19.2.4.3.2
Parent bin: Protein homeostasis > ubiquitin-proteasome system > membrane-associated protein degradation > chloroplast-associated protein degradation (CHLORAD)
